Lipid metabolism > sphingolipid biosynthesis > glycosylinositol phosphorylceramide (GIPC) biosynthesis > GIPC N-acetylglucosamine transferase (GINT1)
Coffea canephora, MapMan bin assignment (PLAZA 5.0)

Identifier: 5.4.14.4
Parent bin: Lipid metabolism > sphingolipid biosynthesis > glycosylinositol phosphorylceramide (GIPC) biosynthesis

Genes assigned to this bin (1):
- Cc02_g10420
